A KEGG organism pathway
Organism: Neptunomonas phycophila Scap09 (Prokaryotes > Bacteria > other Gammaproteobacteria > Oceanospirillales)
The steps and any description are KEGG's general ones. This genome's genes are matched to them by orthology.
Only part of this genome's gene assignments is listed here.

[Reactions]
- N-Acetyl-L-glutamate => N-Acetyl-L-glutamate 5-phosphate. ATP + N-Acetyl-L-glutamate <=> ADP + N-Acetyl-L-glutamate 5-phosphate (R02649, EC 2.7.2.8). Catalysed by acetylglutamate kinase: argB (FLM49_01055).
- N-Acetyl-L-citrulline => L-Citrulline. N-Acetyl-L-citrulline + H2O <=> Acetate + L-Citrulline (R09107, EC 3.5.1.16). Catalysed by acetylornithine deacetylase: argE (FLM49_01780).
- N-Acetylornithine => L-Ornithine. N-Acetylornithine + H2O <=> Acetate + L-Ornithine (R00669, EC 3.5.1.16). Catalysed by acetylornithine deacetylase: argE.
- Urea => Ammonia + HCO3-. Urea + 2 H2O <=> HCO3- + 2 Ammonia (R13420, EC 3.5.1.5). Catalysed by urease subunit alpha: ureC (FLM49_02595).

The pathway described above: Arginine biosynthesis - Neptunomonas phycophila Scap09
KEGG pathway nphy00220
Class: Metabolism > Amino acid metabolism
